Organism: Polynucleobacter hirudinilacicola. Proteins placed by automatic annotation (unreviewed entries).

Sub-pathway: isocitrate from oxaloacetate
Step 1 of 2: citrate synthase (unknown stereospecificity) (EC 2.3.3.16); citrate (Si)-synthase (EC 2.3.3.1). Genes: B6A14_07330 (A0A210RXB2)
  oxaloacetate + acetyl-CoA + H2O = citrate + CoA + H(+) [RHEA:16845]
Step 2 of 2: aconitate hydratase (EC 4.2.1.3); 2-methylisocitrate dehydratase (EC 4.2.1.99). Genes: B6A14_08120 (A0A210RXM1)
  citrate = D-threo-isocitrate [RHEA:10336]
  (2S,3R)-3-hydroxybutane-1,2,3-tricarboxylate = 2-methyl-cis-aconitate + H2O [RHEA:17941]

Sub-pathway: succinate from succinyl-CoA (ligase route)
Step 1 of 1: succinate--CoA ligase (ADP-forming) (EC 6.2.1.5); succinate--CoA ligase (GDP-forming) (EC 6.2.1.4). Genes: sucC (B6A14_05815, A0A210RWI5), sucD (B6A14_05810, A0A210RWK2)
  succinate + ATP + CoA = succinyl-CoA + ADP + phosphate [RHEA:17661]
  GTP + succinate + CoA = succinyl-CoA + GDP + phosphate [RHEA:22120]

Sub-pathway: fumarate from succinate (eukaryal route)
Step 1 of 1: succinate dehydrogenase (EC 1.3.5.1). Genes: B6A14_07315 (A0A210RXA2)
  a quinone + succinate = fumarate + a quinol [RHEA:40523]

Not placed at a step:
Other members. Genes: B6A14_07310 (A0A210RXD1)

Pathway: tricarboxylic acid cycle (carbohydrate metabolism) in Polynucleobacter hirudinilacicola.
